Fatty acid degradation - Cellulomonas chengniuliangii
KEGG pathway cche00071
Organism: Cellulomonas chengniuliangii (Prokaryotes > Bacteria > Actinomycetota > Cellulomonas)
Genes are placed on KEGG's reference pathway by orthology. The organism may not use every step.
Class: Metabolism > Lipid metabolism

beta-Oxidation (module M00087, partly present)
1. Palmitoyl-CoA => trans-Hexadec-2-enoyl-CoA. Palmitoyl-CoA + FAD <=> trans-Hexadec-2-enoyl-CoA + FADH2 (R01279, EC 1.3.3.6, 1.3.8.7). Catalysed by acyl-CoA oxidase: NP064_01350; acyl-CoA dehydrogenase: NP064_05035.
2. trans-Hexadec-2-enoyl-CoA <=> (S)-3-Hydroxyhexadecanoyl-CoA. Reaction R04738. No gene is listed for this step.
3. (S)-3-Hydroxyhexadecanoyl-CoA <=> 3-Oxopalmitoyl-CoA. Reaction R04737. No gene is listed for this step.
4. 3-Oxopalmitoyl-CoA <=> Tetradecanoyl-CoA + Acetyl-CoA. Tetradecanoyl-CoA + Acetyl-CoA <=> CoA + 3-Oxopalmitoyl-CoA (R03991, EC 2.3.1.16). Catalysed by acetyl-CoA acyltransferase: NP064_08635.
5. Tetradecanoyl-CoA => trans-Tetradec-2-enoyl-CoA. Tetradecanoyl-CoA + FAD <=> trans-Tetradec-2-enoyl-CoA + FADH2 (R03990, EC 1.3.3.6, 1.3.8.7). Catalysed by acyl-CoA oxidase: NP064_01350; acyl-CoA dehydrogenase: NP064_05035.
6. trans-Tetradec-2-enoyl-CoA <=> (S)-3-Hydroxytetradecanoyl-CoA. Reaction R04740. No gene is listed for this step.
7. (S)-3-Hydroxytetradecanoyl-CoA <=> 3-Oxotetradecanoyl-CoA. Reaction R04739. No gene is listed for this step.
8. 3-Oxotetradecanoyl-CoA <=> Lauroyl-CoA + Acetyl-CoA. Lauroyl-CoA + Acetyl-CoA <=> CoA + 3-Oxotetradecanoyl-CoA (R03858, EC 2.3.1.16). Catalysed by acetyl-CoA acyltransferase: NP064_08635.
9. Lauroyl-CoA => 2-trans-Dodecenoyl-CoA. Lauroyl-CoA + FAD <=> 2-trans-Dodecenoyl-CoA + FADH2 (R03857, EC 1.3.3.6, 1.3.8.7). Catalysed by acyl-CoA oxidase: NP064_01350; acyl-CoA dehydrogenase: NP064_05035.
10. 2-trans-Dodecenoyl-CoA <=> (S)-3-Hydroxydodecanoyl-CoA. Reaction R04170. No gene is listed for this step.
11. (S)-3-Hydroxydodecanoyl-CoA <=> 3-Oxododecanoyl-CoA. Reaction R04741. No gene is listed for this step.
12. 3-Oxododecanoyl-CoA <=> Decanoyl-CoA + Acetyl-CoA. Decanoyl-CoA + Acetyl-CoA <=> CoA + 3-Oxododecanoyl-CoA (R04742, EC 2.3.1.16). Catalysed by acetyl-CoA acyltransferase: NP064_08635.
13. Decanoyl-CoA => trans-Dec-2-enoyl-CoA. Decanoyl-CoA + FAD <=> trans-Dec-2-enoyl-CoA + FADH2 (R04754, EC 1.3.3.6, 1.3.8.7). Catalysed by acyl-CoA oxidase: NP064_01350; acyl-CoA dehydrogenase: NP064_05035.
14. trans-Dec-2-enoyl-CoA <=> (S)-Hydroxydecanoyl-CoA. Reaction R04744. No gene is listed for this step.
15. (S)-Hydroxydecanoyl-CoA <=> 3-Oxodecanoyl-CoA. Reaction R04743. No gene is listed for this step.
16. 3-Oxodecanoyl-CoA <=> Octanoyl-CoA + Acetyl-CoA. Octanoyl-CoA + Acetyl-CoA <=> CoA + 3-Oxodecanoyl-CoA (R03778, EC 2.3.1.16). Catalysed by acetyl-CoA acyltransferase: NP064_08635.
17. Octanoyl-CoA => trans-Oct-2-enoyl-CoA. Octanoyl-CoA + FAD <=> trans-Oct-2-enoyl-CoA + FADH2 (R03777, EC 1.3.3.6, 1.3.8.7). Catalysed by acyl-CoA oxidase: NP064_01350; acyl-CoA dehydrogenase: NP064_05035.
18. trans-Oct-2-enoyl-CoA <=> (S)-3-Hydroxyoctanoyl-CoA. Reaction R04746. No gene is listed for this step.
19. (S)-3-Hydroxyoctanoyl-CoA <=> 3-Oxooctanoyl-CoA. Reaction R04745. No gene is listed for this step.
20. 3-Oxooctanoyl-CoA <=> Hexanoyl-CoA + Acetyl-CoA. Hexanoyl-CoA + Acetyl-CoA <=> CoA + 3-Oxooctanoyl-CoA (R04747, EC 2.3.1.16). Catalysed by acetyl-CoA acyltransferase: NP064_08635.
21. Hexanoyl-CoA => trans-Hex-2-enoyl-CoA. Hexanoyl-CoA + FAD <=> trans-Hex-2-enoyl-CoA + FADH2 (R04751, EC 1.3.3.6, 1.3.8.1, 1.3.8.7). Catalysed by acyl-CoA oxidase: NP064_01350; butyryl-CoA dehydrogenase: NP064_08220; acyl-CoA dehydrogenase: NP064_05035.
22. trans-Hex-2-enoyl-CoA <=> (S)-Hydroxyhexanoyl-CoA. Reaction R04749. No gene is listed for this step.
23. (S)-Hydroxyhexanoyl-CoA <=> 3-Oxohexanoyl-CoA. Reaction R04748. No gene is listed for this step.
24. 3-Oxohexanoyl-CoA <=> Butanoyl-CoA + Acetyl-CoA. Acetyl-CoA + Butanoyl-CoA <=> CoA + 3-Oxohexanoyl-CoA (R01177, EC 2.3.1.16, 2.3.1.9). Catalysed by acetyl-CoA C-acetyltransferase: NP064_01340, NP064_05060; acetyl-CoA acyltransferase: NP064_08635.
25. Butanoyl-CoA => Crotonoyl-CoA. Butanoyl-CoA + FAD <=> FADH2 + Crotonoyl-CoA (R01175, EC 1.3.3.6, 1.3.8.1, 1.3.8.7). Catalysed by acyl-CoA oxidase: NP064_01350; butyryl-CoA dehydrogenase: NP064_08220; acyl-CoA dehydrogenase: NP064_05035.
26. Crotonoyl-CoA <=> (S)-3-Hydroxybutanoyl-CoA. Reaction R03026. No gene is listed for this step.
27. (S)-3-Hydroxybutanoyl-CoA <=> Acetoacetyl-CoA. Reaction R01975. No gene is listed for this step.
28. Acetoacetyl-CoA <=> Acetyl-CoA. 2 Acetyl-CoA <=> CoA + Acetoacetyl-CoA (R00238, EC 2.3.1.16, 2.3.1.9). Catalysed by acetyl-CoA C-acetyltransferase: NP064_01340, NP064_05060; acetyl-CoA acyltransferase: NP064_08635.

Further reactions
Hexadecanoic acid <=> Palmitoyl-CoA. ATP + Hexadecanoic acid + CoA <=> AMP + Palmitoyl-CoA + Diphosphate (R01280, EC 6.2.1.3). Catalysed by long-chain-fatty-acid---CoA ligase: NP064_05030, NP064_08880, NP064_09910, NP064_10630, NP064_11230.
Glutaryl-CoA => Crotonoyl-CoA. Glutaryl-CoA + FAD <=> FADH2 + Crotonoyl-CoA + CO2 (R02487, EC 1.3.8.6). Catalysed by glutaryl-CoA dehydrogenase: NP064_05055.
Primary alcohol <=> Aldehyde. Primary alcohol + NAD+ <=> Aldehyde + NADH + H+ (R00623, EC 1.1.1.1). Catalysed by acetaldehyde dehydrogenase / alcohol dehydrogenase: adhE (NP064_04700); alcohol dehydrogenase, propanol-preferring: NP064_01155, NP064_08475.
Oxidized rubredoxin => Reduced rubredoxin. 2 Reduced rubredoxin + NAD+ + H+ <=> 2 Oxidized rubredoxin + NADH (R02000, EC 1.18.1.3). Catalysed by 3-phenylpropionate/trans-cinnamate dioxygenase ferredoxin reductase component: NP064_13190.

Modules complete in this genome
beta-Oxidation, acyl-CoA synthesis (M00086)
